Organism: Telluria aromaticivorans. Proteins placed by automatic annotation (unreviewed entries).

Sub-pathway: iminoaspartate from L-aspartate (oxidase route)
Step 1 of 1: L-aspartate oxidase (EC 1.4.3.16). Genes: nadB (HGB41_00480, A0A7Y2JUZ6)
  L-aspartate + O2 = iminosuccinate + H2O2 [RHEA:25876]

Sub-pathway: nicotinate D-ribonucleotide from nicotinate
Step 1 of 1: nicotinate phosphoribosyltransferase (EC 6.3.4.21). Genes: pncB (HGB41_02765, A0A7Y2JVR4)
  5-phospho-alpha-D-ribose 1-diphosphate + nicotinate + ATP + H2O = nicotinate beta-D-ribonucleotide + ADP + phosphate + diphosphate [RHEA:36163]

Sub-pathway: quinolinate from L-kynurenine
Step 2 of 3: kynureninase (EC 3.7.1.3). Genes: kynU (HGB41_03635, A0A7Y2JWX0)
  L-kynurenine + H2O = anthranilate + L-alanine + H(+) [RHEA:16813]
  3-hydroxy-L-kynurenine + H2O = 3-hydroxyanthranilate + L-alanine + H(+) [RHEA:25143]

Sub-pathway: quinolinate from iminoaspartate
Step 1 of 1: quinolinate synthase (EC 2.5.1.72). Genes: nadA (HGB41_00510, A0A7Y2JV13)
  iminosuccinate + dihydroxyacetone phosphate = quinolinate + phosphate + 2 H2O + H(+) [RHEA:25888]

Sub-pathway: nicotinate D-ribonucleotide from quinolinate
Step 1 of 1: nicotinate-nucleotide diphosphorylase (carboxylating) (EC 2.4.2.19). Genes: HGB41_00505 (A0A7Y2JV07)
  nicotinate beta-D-ribonucleotide + CO2 + diphosphate = quinolinate + 5-phospho-alpha-D-ribose 1-diphosphate + 2 H(+) [RHEA:12733]

Sub-pathway: deamido-NAD(+) from nicotinate D-ribonucleotide
Step 1 of 1: nicotinate-nucleotide adenylyltransferase (EC 2.7.7.18). Genes: nadD (HGB41_07795, A0A7Y2NZ93)
  nicotinate beta-D-ribonucleotide + ATP + H(+) = deamido-NAD(+) + diphosphate [RHEA:22860]

Sub-pathway: NAD(+) from deamido-NAD(+) (L-Gln route)
Step 1 of 1: NAD(+) synthase (glutamine-hydrolyzing) (EC 6.3.5.1). Genes: nadE (HGB41_10980, A0A7Y2P0G3)
  deamido-NAD(+) + L-glutamine + ATP + H2O = L-glutamate + AMP + diphosphate + NAD(+) + H(+) [RHEA:24384]

Pathway: NAD(+) biosynthesis (cofactor biosynthesis) in Telluria aromaticivorans.
